# Protein modification > phosphorylation > CMGC protein kinase superfamily > CK-II protein kinase heterodimer > regulatory subunit beta

Organism: Solanum lycopersicum
Source: MapMan bin assignment (PLAZA 5.0)

Genes assigned to this bin (5):
- LOC101245655 (putative casein kinase II subunit beta-4)
- LOC101246833 (casein kinase II subunit beta-3)
- Solyc01g088740.4
- Solyc10g061930.1
- Solyc10g061940.3

Identifier: 18.4.3.9.2
Parent bin: Protein modification > phosphorylation > CMGC protein kinase superfamily > CK-II protein kinase heterodimer
